KBase model GCF_000828915.1: Transport, Inner Membrane
Organism: Serpentinimonas maccroryi
23 reactions and 33 genes.
The model file names no subsystems; reactions are grouped by the subsystem or pathway that their identifiers have in BiGG, VMH, KEGG or MetaCyc, so a group may be only a fragment of its pathway.

reaction | equation | compartment | EC | gene rule | PMID
rxn05156_c0: ornithine transport via ABC system | H2O [cytosol] + ATP [cytosol] + Ornithine [extracellular space] → ADP [cytosol] + Phosphate [cytosol] + Ornithine [cytosol] + H+ [cytosol] | several | 3.6.3.21 | SMCB_RS04565 | -
rxn10147_c0: Cob(1)alamin transport via ABC system | H2O [cytosol] + ATP [cytosol] + Cbl [extracellular space] → ADP [cytosol] + Phosphate [cytosol] + H+ [cytosol] + Cbl [cytosol] | several | 3.6.3.33 | SMCB_RS01610 and SMCB_RS01620 and SMCB_RS01595 and SMCB_RS07745 | -
rxn05569_c0: D-glucosamine transport via PEP:Pyr PTS | Phosphoenolpyruvate [cytosol] + GLUM [extracellular space] ⇌ Pyruvate [cytosol] + D-Glucosamine phosphate [cytosol] | several | - | SMCB_RS10560 | -
rxn05560_c0: D-fructose transport via PEP:Pyr PTS | Phosphoenolpyruvate [cytosol] + D-Fructose [extracellular space] ⇌ Pyruvate [cytosol] + D-fructose-1-phosphate [cytosol] | several | - | SMCB_RS10560 | -
rxn05617_c0: mannitol transport via PEP:Pyr PTS | Phosphoenolpyruvate [cytosol] + D-Mannitol [extracellular space] ⇌ Pyruvate [cytosol] + D-mannitol-1-phosphate [cytosol] | several | - | SMCB_RS10560 | -
rxn05607_c0: maltose transport via PEP:Pyr PTS | Phosphoenolpyruvate [cytosol] + Maltose [extracellular space] ⇌ Pyruvate [cytosol] + maltose-6-phosphate [cytosol] | several | - | SMCB_RS10560 | -
rxn05655_c0: sucrose transport via PEP:Pyr PTS | Phosphoenolpyruvate [cytosol] + Sucrose [extracellular space] ⇌ Pyruvate [cytosol] + 6-Phosphosucrose [cytosol] | several | - | SMCB_RS10560 | -
rxn05567_c0: Galactitol transport via PEP:Pyr PTS | Phosphoenolpyruvate [cytosol] + Dulcose [extracellular space] ⇌ Pyruvate [cytosol] + Galactitol 1-phosphate [cytosol] | several | - | SMCB_RS10560 | -
rxn05485_c0: N-Acetyl-D-glucosamine transport via PEP:Pyr PTS | Phosphoenolpyruvate [cytosol] + N-Acetyl-D-glucosamine [extracellular space] ⇌ Pyruvate [cytosol] + N-Acetyl-D-glucosamine 6-phosphate [cytosol] | several | - | SMCB_RS10560 | -
rxn05501_c0: arbutin transport via PEP:Pyr PTS | Phosphoenolpyruvate [cytosol] + Ursin [extracellular space] ⇌ Pyruvate [cytosol] + Arbutin-6P [cytosol] | several | - | SMCB_RS10560 | -
rxn10184_c0: D-sorbitol transport via PEP:Pyr PTS | Phosphoenolpyruvate [cytosol] + Sorbitol [extracellular space] ⇌ Pyruvate [cytosol] + Sorbitol 6-phosphate [cytosol] | several | - | SMCB_RS10560 | -
rxn05610_c0: D-mannose transport via PEP:Pyr PTS | Phosphoenolpyruvate [cytosol] + D-Mannose [extracellular space] ⇌ Pyruvate [cytosol] + D-mannose-6-phosphate [cytosol] | several | - | SMCB_RS10560 | -
rxn05226_c0: D-glucose transport via PEP:Pyr PTS | D-Glucose [extracellular space] + Phosphoenolpyruvate [cytosol] ⇌ Pyruvate [cytosol] + D-glucose-6-phosphate [cytosol] | several | - | SMCB_RS10560 | -
rxn02005_c0: trehalose transport via PEP:Pyr PTS | Phosphoenolpyruvate [cytosol] + TRHL [extracellular space] ⇌ Pyruvate [cytosol] + Trehalose 6-phosphate [cytosol] | several | - | SMCB_RS10560 | -
rxn05158_c0: ATP phosphohydrolase (glycerol-3-phosphate-importing) | H2O [cytosol] + ATP [cytosol] + Glycerol-3-phosphate [extracellular space] → ADP [cytosol] + Phosphate [cytosol] + H+ [cytosol] + Glycerol-3-phosphate [cytosol] | several | 3.6.3.20, 7.6.2.j | SMCB_RS09460 or SMCB_RS09475 or SMCB_RS09465 or SMCB_RS09470 | -
rxn05161_c0: nonpolar-amino-acid-transporting ATPase | H2O [cytosol] + ATP [cytosol] + L-Leucine [extracellular space] → ADP [cytosol] + Phosphate [cytosol] + H+ [cytosol] + L-Leucine [cytosol] | several | 3.6.3.22 | (SMCB_RS11355 and SMCB_RS05410 and SMCB_RS07780 and SMCB_RS10320) or (SMCB_RS07790 and SMCB_RS05430) or (SMCB_RS10310 and SMCB_RS07770 and SMCB_RS05420) or (SMCB_RS11360 and SMCB_RS05415 and SMCB_RS10300 and SMCB_RS07785) or (SMCB_RS05425 and SMCB_RS11370 and SMCB_RS10305 and SMCB_RS07775) | -
rxn05164_c0: ATP phosphohydrolase (polar-amino-acid-importing) | H2O [cytosol] + ATP [cytosol] + L-Histidine [extracellular space] → ADP [cytosol] + Phosphate [cytosol] + H+ [cytosol] + L-Histidine [cytosol] | several | 3.6.3.21 | SMCB_RS04560 or SMCB_RS04550 or SMCB_RS04555 | -
rxn05175_c0: spermidine transport via ABC system | H2O [cytosol] + ATP [cytosol] + Spermidine [extracellular space] → ADP [cytosol] + Phosphate [cytosol] + H+ [cytosol] + Spermidine [cytosol] | several | 3.6.3.31 | SMCB_RS11045 and SMCB_RS11055 and SMCB_RS11050 | -
rxn05151_c0: ATP phosphohydrolase (polar-amino-acid-importing) | H2O [cytosol] + ATP [cytosol] + L-Lysine [extracellular space] → ADP [cytosol] + Phosphate [cytosol] + L-Lysine [cytosol] + H+ [cytosol] | several | 3.6.3.21 | SMCB_RS04565 | -
rxn05163_c0: putrescine transport via ABC system | H2O [cytosol] + ATP [cytosol] + Putrescine [extracellular space] → ADP [cytosol] + Phosphate [cytosol] + H+ [cytosol] + Putrescine [cytosol] | several | 3.6.3.31 | SMCB_RS11045 and SMCB_RS11055 and SMCB_RS11050 | -
rxn05179_c0: nonpolar-amino-acid-transporting ATPase | H2O [cytosol] + ATP [cytosol] + L-Isoleucine [extracellular space] → ADP [cytosol] + Phosphate [cytosol] + H+ [cytosol] + L-Isoleucine [cytosol] | several | 3.6.3.22 | (SMCB_RS11355 and SMCB_RS10320 and SMCB_RS07780 and SMCB_RS05410) or (SMCB_RS07790 and SMCB_RS05430) or (SMCB_RS10310 and SMCB_RS07770 and SMCB_RS05420) or (SMCB_RS11360 and SMCB_RS05415 and SMCB_RS10300 and SMCB_RS07785) or (SMCB_RS05425 and SMCB_RS11370 and SMCB_RS10305 and SMCB_RS07775) | -
rxn05168_c0: nonpolar-amino-acid-transporting ATPase | H2O [cytosol] + ATP [cytosol] + L-Valine [extracellular space] → ADP [cytosol] + Phosphate [cytosol] + H+ [cytosol] + L-Valine [cytosol] | several | 3.6.3.22 | (SMCB_RS11355 and SMCB_RS10320 and SMCB_RS07780 and SMCB_RS05410) or (SMCB_RS07790 and SMCB_RS05430) or (SMCB_RS10310 and SMCB_RS07770 and SMCB_RS05420) or (SMCB_RS11360 and SMCB_RS05415 and SMCB_RS10300 and SMCB_RS07785) or (SMCB_RS07775 and SMCB_RS11370 and SMCB_RS10305 and SMCB_RS05425) | -
rxn05618_c0: manganese transport in via proton symport | Mn2+ [extracellular space] + H+ [extracellular space] → Mn2+ [cytosol] + H+ [cytosol] | several | 2.A.55.-.- | - | -